Pathway: Glycerophospholipid metabolism - Veillonella nakazawae
KEGG pathway vnk00564
Organism: Veillonella nakazawae (Prokaryotes > Bacteria > other Bacillota > Veillonella)
Projected from a reference pathway through KEGG orthologs, so not all of it need apply to this organism.
Only part of this genome's gene assignments is listed here.
Class: Metabolism > Lipid metabolism

Phosphatidylethanolamine (PE) biosynthesis, PA => PS => PE (module M00093, complete in this genome)
Step 1: Phosphatidate => CDP-diacylglycerol. CTP + Phosphatidate <=> Diphosphate + CDP-diacylglycerol (R01799, EC 2.7.7.41). Catalysed by phosphatidate cytidylyltransferase: VEIT17_09650.
Step 2: CDP-diacylglycerol => Phosphatidylserine. CDP-diacylglycerol + L-Serine <=> CMP + Phosphatidylserine (R01800, EC 2.7.8.8). Catalysed by CDP-diacylglycerol---serine O-phosphatidyltransferase: pssA (VEIT17_07830).
Step 3: Phosphatidylserine => Phosphatidylethanolamine. Phosphatidylserine <=> Phosphatidylethanolamine + CO2 (R02055, EC 4.1.1.65). Catalysed by phosphatidylserine decarboxylase: psd (VEIT17_07820).

Further reactions
1,2-Diacyl-sn-glycerol => Phosphatidate. ATP + 1,2-Diacyl-sn-glycerol <=> ADP + Phosphatidate (R02240, EC 2.7.1.107). Catalysed by diacylglycerol kinase (ATP): VEIT17_16990.
sn-Glycerol 3-phosphate <=> Glycerone phosphate. sn-Glycerol 3-phosphate + NAD+ <=> Glycerone phosphate + NADH + H+ (R00842, EC 1.1.1.94). Catalysed by glycerol-3-phosphate dehydrogenase (NAD(P)+): gpsA1 (VEIT17_09940).
1-Acyl-sn-glycerol 3-phosphate => Phosphatidate. Phosphatidate + CoA <=> 1-Acyl-sn-glycerol 3-phosphate + Acyl-CoA (R02241, EC 2.3.1.51). Catalysed by 1-acyl-sn-glycerol-3-phosphate acyltransferase: VEIT17_09980.
sn-Glycerol 3-phosphate <=> Glycerone phosphate. sn-Glycerol 3-phosphate + NADP+ <=> Glycerone phosphate + NADPH + H+ (R00844, EC 1.1.1.94). Catalysed by glycerol-3-phosphate dehydrogenase (NAD(P)+): gpsA1.
sn-Glycerol 3-phosphate => 1-Acyl-sn-glycerol 3-phosphate. Acyl phosphate + sn-Glycerol 3-phosphate <=> 1-Acyl-sn-glycerol 3-phosphate + Orthophosphate (R12241, EC 2.3.1.275). Catalysed by acyl phosphate:glycerol-3-phosphate acyltransferase: plsY2 (VEIT17_09950).

Modules complete in this genome
Phosphatidylethanolamine (PE) biosynthesis, PA => PS => PE (M00093)
